Malonyl-CoA biosynthesis in Priestia filamentosa

Class: Lipid metabolism. Proteins placed by automatic annotation (unreviewed entries).

Sub-pathway: malonyl-CoA from acetyl-CoA
Step 1 of 1: biotin carboxylase (EC 6.3.4.14). Genes: BEH_19550 (A0A1X7D001)
  N(6)-biotinyl-L-lysyl-[protein] + hydrogencarbonate + ATP = N(6)-carboxybiotinyl-L-lysyl-[protein] + ADP + phosphate + H(+) [RHEA:13501]
Step 1 of 1: acetyl-CoA carboxytransferase (EC 2.1.3.15). Genes: accA (BEH_21180, A0A1X7CRA9), accD (BEH_21185, A0A1X7CRJ0)
  N(6)-carboxybiotinyl-L-lysyl-[protein] + acetyl-CoA = N(6)-biotinyl-L-lysyl-[protein] + malonyl-CoA [RHEA:54728]
